Organism: Candidatus Phytoplasma oryzae. Proteins placed by automatic annotation (unreviewed entries).

Sub-pathway: D-glyceraldehyde 3-phosphate and glycerone phosphate from D-glucose
Step 2 of 4: glucose-6-phosphate isomerase (EC 5.3.1.9). Genes: pgi (DH96_00500, A0A139JR65)
  alpha-D-glucose 6-phosphate = beta-D-fructose 6-phosphate [RHEA:11816]
Step 3 of 4: 6-phosphofructokinase (EC 2.7.1.11). Genes: DH96_00510 (A0A139JRH4)
  beta-D-fructose 6-phosphate + ATP = beta-D-fructose 1,6-bisphosphate + ADP + H(+) [RHEA:16109]

Sub-pathway: pyruvate from D-glyceraldehyde 3-phosphate
Step 3 of 5: phosphoglycerate mutase (2,3-diphosphoglycerate-dependent) (EC 5.4.2.11); phosphoglycerate mutase (2,3-diphosphoglycerate-independent) (EC 5.4.2.12). Genes: gpmI (DH96_00380, A0A139JR12)
  (2R)-2-phosphoglycerate = (2R)-3-phosphoglycerate [RHEA:15901]
Step 4 of 5: phosphopyruvate hydratase (EC 4.2.1.11). Genes: eno (DH96_00375, A0A139JRE0)
  (2R)-2-phosphoglycerate = phosphoenolpyruvate + H2O [RHEA:10164]
Step 5 of 5: pyruvate kinase (EC 2.7.1.40). Genes: DH96_01430 (A0A328IL05), DH96_01425 (A0A328IR83)
  pyruvate + ATP = phosphoenolpyruvate + ADP + H(+) [RHEA:18157]

Pathway: glycolysis (carbohydrate degradation) in Candidatus Phytoplasma oryzae.
